# RNA processing > pre-mRNA splicing > U6-associated LSm accessory ribonucleoprotein complex > component LSm4

Organism: Chenopodium quinoa
Source: MapMan bin assignment (PLAZA 5.0)

Genes assigned to this bin (2):
- AUR62033113
- LOC110727891 (sm-like protein LSM4)

Identifier: 16.2.3.4
Parent bin: RNA processing > pre-mRNA splicing > U6-associated LSm accessory ribonucleoprotein complex
